Organism: Triticum turgidum
Source: MapMan bin assignment (PLAZA 5.0)

Genes assigned to this bin (2):
- TRITD6Av1G015680
- TRITD6Bv1G022090

MapMan bin: Protein biosynthesis > translation initiation > Pre-Initiation Complex (PIC) module > eIF3 mRNA-to-PIC binding complex > component eIF3j
Identifier: 17.4.1.3.10
Parent bin: Protein biosynthesis > translation initiation > Pre-Initiation Complex (PIC) module > eIF3 mRNA-to-PIC binding complex
